# oprm1
Organism: Xenopus tropicalis

Ligands in cell-cell communication lists:
- pdyn: listed by ConnectomeDB2025; inferred from the human pair; PMID 9689128
- penk: listed by ConnectomeDB2025; inferred from the human pair; PMID 9689128
- pomc: listed by ConnectomeDB2025; inferred from the human pair; PMID 39009835